LPS core biosynthesis in Prolixibacter bellariivorans

Class: Bacterial outer membrane biogenesis. Proteins placed by automatic annotation (unreviewed entries).

Member: lipid IVA 3-deoxy-D-manno-octulosonic acid transferase (EC 2.4.99.12). Genes: PbJCM13498_18370 (A0A5M4AYW7)
  lipid IVA (E. coli) + CMP-3-deoxy-beta-D-manno-octulosonate = alpha-Kdo-(2->6)-lipid IVA (E. coli) + CMP + H(+) [RHEA:28066]
